# Tryptophan metabolism - Silvanigrella aquatica
KEGG pathway saqi00380
Organism: Silvanigrella aquatica (Prokaryotes > Bacteria > Bdellovibrionota > Silvanigrella)
The steps and any description are KEGG's general ones. This genome's genes are matched to them by orthology.
Class: Metabolism > Amino acid metabolism

## Reactions
L-Tryptophan => L-Formylkynurenine. L-Tryptophan + Oxygen <=> L-Formylkynurenine (R00678, EC 1.13.11.11). Catalysed by tryptophan 2,3-dioxygenase: AXG55_08795.
3-Hydroxy-L-kynurenine => 3-Hydroxyanthranilate. 3-Hydroxy-L-kynurenine + H2O <=> 3-Hydroxyanthranilate + L-Alanine (R02668, EC 3.7.1.3). Catalysed by kynureninase: AXG55_08790.
5-Hydroxy-L-tryptophan => Serotonin. 5-Hydroxy-L-tryptophan <=> Serotonin + CO2 (R02701, EC 4.1.1.28). Catalysed by aromatic-L-amino-acid/L-tryptophan decarboxylase: AXG55_04750.
L-Tryptophan => Tryptamine. L-Tryptophan <=> Tryptamine + CO2 (R00685, EC 4.1.1.105, 4.1.1.28). Catalysed by aromatic-L-amino-acid/L-tryptophan decarboxylase: AXG55_04750.
3-Hydroxyanthranilate => Cinnavalininate. 2 3-Hydroxyanthranilate + 4 Oxygen <=> Cinnavalininate + 2 Superoxide + 2 Hydrogen peroxide + 2 H+ (R02670, EC 1.11.1.21). Catalysed by catalase-peroxidase: AXG55_07260.
Indole-3-acetaldehyde => Indole-3-acetate. Indole-3-acetaldehyde + NAD+ + H2O <=> Indole-3-acetate + NADH + H+ (R02678, EC 1.2.1.3). Catalysed by aldehyde dehydrogenase (NAD+): AXG55_06150.
L-Formylkynurenine => Formylanthranilate. L-Formylkynurenine + H2O <=> Formylanthranilate + L-Alanine (R03936, EC 3.7.1.3). Catalysed by kynureninase: AXG55_08790.
L-Kynurenine => Anthranilate. L-Kynurenine + H2O <=> Anthranilate + L-Alanine (R00987, EC 3.7.1.3). Catalysed by kynureninase: AXG55_08790.
2-Oxoadipate => Glutaryl-CoA. 2-Oxoadipate + CoA + NAD+ <=> Glutaryl-CoA + CO2 + NADH + H+ (R01933, EC 1.2.1.-). Catalysed by dihydrolipoyl dehydrogenase: AXG55_06265.
Glutaryl-CoA => Crotonoyl-CoA. Glutaryl-CoA + Electron-transferring flavoprotein <=> Crotonoyl-CoA + Reduced electron-transferring flavoprotein + CO2 (R02488, EC 1.3.8.6). Catalysed by glutaryl-CoA dehydrogenase: AXG55_03760.
Crotonoyl-CoA => (S)-3-Hydroxybutanoyl-CoA. (S)-3-Hydroxybutanoyl-CoA <=> Crotonoyl-CoA + H2O (R03026, EC 4.2.1.17). Catalysed by 3-hydroxyacyl-CoA dehydrogenase / enoyl-CoA hydratase / 3-hydroxybutyryl-CoA epimerase: AXG55_03745.
(S)-3-Hydroxybutanoyl-CoA => Acetoacetyl-CoA. (S)-3-Hydroxybutanoyl-CoA + NAD+ <=> Acetoacetyl-CoA + NADH + H+ (R01975, EC 1.1.1.35). Catalysed by 3-hydroxyacyl-CoA dehydrogenase / enoyl-CoA hydratase / 3-hydroxybutyryl-CoA epimerase: AXG55_03745.
Acetoacetyl-CoA => Acetyl-CoA. 2 Acetyl-CoA <=> CoA + Acetoacetyl-CoA (R00238, EC 2.3.1.9). Catalysed by acetyl-CoA C-acetyltransferase: AXG55_03740, AXG55_06215.
5-Hydroxykynurenine => 5-Hydroxykynurenamine. 5-Hydroxykynurenamine + CO2 <=> 5-Hydroxykynurenine (R04909, EC 4.1.1.28). Catalysed by aromatic-L-amino-acid/L-tryptophan decarboxylase: AXG55_04750.
5-Hydroxyindoleacetaldehyde => 5-Hydroxyindoleacetate. 5-Hydroxyindoleacetaldehyde + NAD+ + H2O <=> 5-Hydroxyindoleacetate + H+ + NADH (R04903, EC 1.2.1.3). Catalysed by aldehyde dehydrogenase (NAD+): AXG55_06150.
